Lipoprotein biosynthesis (signal peptide cleavage) in Flavobacterium rhamnosiphilum

Class: Protein modification. Proteins placed by automatic annotation (unreviewed entries).

Other members. Genes: lspA (E0I26_01570, A0A4R5FC24)
